MapMan bin: Cell cycle organisation > DNA replication > endoreduplication > somatic DNA topoisomerase VI complex
Species: Lactuca sativa
Database: MapMan bin assignment (PLAZA 5.0)
Identifier: 13.2.6.1
Parent bin: Cell cycle organisation > DNA replication > endoreduplication
Child terms with annotated genes: Cell cycle organisation > DNA replication > endoreduplication > somatic DNA topoisomerase VI complex > subunit TOP6A (1); Cell cycle organisation > DNA replication > endoreduplication > somatic DNA topoisomerase VI complex > subunit TOP6B (11)

Cell cycle organisation > DNA replication > endoreduplication > somatic DNA topoisomerase VI complex > subunit TOP6A (1):
- Lsat_1_v5_gn_6_29580

Cell cycle organisation > DNA replication > endoreduplication > somatic DNA topoisomerase VI complex > subunit TOP6B (11):
- Lsat_1_v5_gn_3_118680
- Lsat_1_v5_gn_1_126941
- Lsat_1_v5_gn_1_127001
- Lsat_1_v5_gn_8_146221
- Lsat_1_v5_gn_1_127201
- Lsat_1_v5_gn_1_126981
- Lsat_1_v5_gn_1_126960
- Lsat_1_v5_gn_1_127121
- Lsat_1_v5_gn_1_127161
- Lsat_1_v5_gn_2_101121
- Lsat_1_v5_gn_1_125620
